Galactose metabolism in Streptomyces pactum

Class: Carbohydrate metabolism. Proteins placed by automatic annotation (unreviewed entries).

Member: galactokinase (EC 2.7.1.6). Genes: galK (B1H29_21775, A0A1S6JBQ2)
  alpha-D-galactose + ATP = alpha-D-galactose 1-phosphate + ADP + H(+) [RHEA:13553]
Member: UDP-glucose--hexose-1-phosphate uridylyltransferase (EC 2.7.7.12). Genes: B1H29_21765 (A0A1S6JBS5)
  alpha-D-galactose 1-phosphate + UDP-alpha-D-glucose = alpha-D-glucose 1-phosphate + UDP-alpha-D-galactose [RHEA:13989]
Member: UDP-glucose 4-epimerase (EC 5.1.3.2). Genes: B1H29_21770 (A0A1S6JBS6), B1H29_22570 (A0A1S6JC25), B1H29_24525 (A0A1S6JKC7)
  UDP-alpha-D-glucose = UDP-alpha-D-galactose [RHEA:22168]
